# Mucin type O-glycan biosynthesis - Hipposideros armiger (great roundleaf bat)
KEGG pathway hai00512
Organism: Hipposideros armiger (great roundleaf bat) (Eukaryotes > Animals > Mammals > Chiroptera)
Genes are placed on KEGG's reference pathway by orthology. The organism may not use every step.
Class: Metabolism > Glycan biosynthesis and metabolism

O-glycan biosynthesis, mucin type core (module M00056, partly present):
(1) [Protein]-L-serine + UDP-N-acetyl-D-galactosamine => Tn antigen. UDP-N-acetyl-D-galactosamine + [Protein]-L-serine <=> UDP + Tn antigen (R05907, EC 2.4.1.41). Catalysed by polypeptide N-acetylgalactosaminyltransferase: GALNT6 (109371420), GALNT13 (109374137), GALNT3 (109374888), GALNT9 (109376143), GALNT2 (109376283), GALNTL6 (109379493), GALNT7 (109379550), GALNT5 (109379851), GALNT1 (109380400), GALNT16 (109382100), GALNT12 (109386432), GALNT11 (109389655), GALNTL5 (109389656), GALNT18 (109390122), GALNT10 (109390800), GALNT4 (109392790), 109393961, GALNT15 (109395831), GALNT14 (109395901).
(2) Tn antigen => Thomsen-Friedenreich antigen. UDP-D-galactose + Tn antigen <=> UDP + Thomsen-Friedenreich antigen (R05908, EC 2.4.1.122). Catalysed by glycoprotein-N-acetylgalactosamine 3-beta-galactosyltransferase: C1GALT1 (109394810); C1GALT1-specific chaperone 1: C1GALT1C1 (109377056).
(3) Thomsen-Friedenreich antigen => (Gal)1 (GalNAc)1 (GlcNAc)1 (Ser/Thr)1. UDP-N-acetyl-D-glucosamine + Thomsen-Friedenreich antigen <=> UDP + G00025 (R05912, EC 2.4.1.102). Catalysed by beta-1,3-galactosyl-O-glycosyl-glycoprotein beta-1,6-N-acetylglucosaminyltransferase: GCNT1 (109385744); N-acetylglucosaminyltransferase 3, mucin type: GCNT3 (109390696); beta-1,6-N-acetylglucosaminyltransferase 4: GCNT4 (109381925).
(4) From the product of step 1: Tn antigen => (GalNAc)1 (GlcNAc)1 (Ser/Thr)1. Reaction R05909. No gene is listed for this step.
(5) (GalNAc)1 (GlcNAc)1 (Ser/Thr)1 => (GalNAc)1 (GlcNAc)2 (Ser/Thr)1. UDP-N-acetyl-D-glucosamine + G00028 <=> UDP + G00029 (R05915, EC 2.4.1.148). Catalysed by N-acetylglucosaminyltransferase 3, mucin type: GCNT3.
(6) From the product of step 1: Tn antigen => (GalNAc)1 (GlcNAc)1 (Ser/Thr)1. UDP-N-acetyl-D-glucosamine + Tn antigen <=> UDP + G00031 (R05910, EC 2.4.1.102). Catalysed by beta-1,3-galactosyl-O-glycosyl-glycoprotein beta-1,6-N-acetylglucosaminyltransferase: GCNT1.

Further reactions:
  Tn antigen => Sialyl-Tn antigen. CMP-N-acetylneuraminate + Tn antigen <=> CMP + Sialyl-Tn antigen (R05911, EC 2.4.3.3). Catalysed by alpha-N-acetylgalactosaminide alpha-2,6-sialyltransferase (sialyltransferase 7A): ST6GALNAC1 (109383649).
  Thomsen-Friedenreich antigen => Sialyl T antigen. CMP-N-acetylneuraminate + Thomsen-Friedenreich antigen <=> CMP + Sialyl T antigen (R05913, EC 2.4.3.4). Catalysed by beta-galactoside alpha-2,3-sialyltransferase (sialyltransferase 4A): ST3GAL1 (109387429); beta-galactoside alpha-2,3-sialyltransferase (sialyltransferase 4B): ST3GAL2 (109388875).
  Sialyl T antigen => (Gal)1 (GalNAc)1 (Neu5Ac)2 (Ser/Thr)1. CMP-N-acetylneuraminate + Sialyl T antigen <=> CMP + G00027 (R05914, EC 2.4.3.3, 2.4.3.7). Catalysed by N-acetylgalactosaminide alpha-2,6-sialyltransferase (sialyltransferase 7C): ST6GALNAC3 (109383481); N-acetylgalactosaminide alpha-2,6-sialyltransferase (sialyltransferase 7D): ST6GALNAC4 (109379933); alpha-N-acetylgalactosaminide alpha-2,6-sialyltransferase (sialyltransferase 7A): ST6GALNAC1; alpha-N-acetylgalactosaminide alpha-2,6-sialyltransferase (sialyltransferase 7B): ST6GALNAC2 (109383653).
  Thomsen-Friedenreich antigen => (Gal)1 (GalNAc)1 (Neu5Ac)1 (Ser/Thr)1. CMP-N-acetylneuraminate + Thomsen-Friedenreich antigen <=> CMP + G10794 (R12704, EC 2.4.3.3). Catalysed by alpha-N-acetylgalactosaminide alpha-2,6-sialyltransferase (sialyltransferase 7A): ST6GALNAC1; alpha-N-acetylgalactosaminide alpha-2,6-sialyltransferase (sialyltransferase 7B): ST6GALNAC2.
  Thomsen-Friedenreich antigen => (Gal)1 (GalNAc)1 (GlcNAc)1 (Ser/Thr)1. UDP-N-acetyl-D-glucosamine + Thomsen-Friedenreich antigen <=> UDP + G13153 (R12705). Catalysed by beta-1,3-N-acetylglucosaminyltransferase 3: B3GNT3 (109382386).
  (GalNAc)1 (GlcNAc)1 (Ser/Thr)1 => (Gal)1 (GalNAc)1 (GlcNAc)1 (Ser/Thr)1. UDP-D-galactose + G00031 <=> UDP + G00032 (R07628, EC 2.4.1.-). Catalysed by beta-1,4-galactosyltransferase 5: B4GALT5 (109381829).
